MapMan bin: Phytohormone action > gibberellin > biosynthesis > ent-copalyl diphosphate synthase
Species: Fragaria vesca
Database: MapMan bin assignment (PLAZA 5.0)
Identifier: 11.6.1.1
Parent bin: Phytohormone action > gibberellin > biosynthesis

Genes assigned to this bin (3):
- FvH4_2g23400
- FvH4_2g23420
- FvH4_2g23440
